Urea degradation in Cohnella nanjingensis

Class: Nitrogen metabolism. Proteins placed by automatic annotation (unreviewed entries).

Sub-pathway: CO(2) and NH(3) from urea (urease route)
Step 1 of 1: urease (EC 3.5.1.5). Genes: ureB (H7C19_24835, A0A7X0VH96), ureC (H7C19_24840, A0A7X0VHH9), ureA (H7C19_24830, A0A7X0VIQ5)
  urea + 2 H2O + H(+) = hydrogencarbonate + 2 NH4(+) [RHEA:20557]
